A KEGG organism pathway
Organism: Acidihalobacter aeolianus (Prokaryotes > Bacteria > other Gammaproteobacteria > Acidihalobacter)
The steps and any description are KEGG's general ones. This genome's genes are matched to them by orthology.

Reaction sequence 1
(1) Pyruvate + Thiamin diphosphate => 2-(alpha-Hydroxyethyl)thiamine diphosphate. Pyruvate + Thiamin diphosphate <=> 2-(alpha-Hydroxyethyl)thiamine diphosphate + CO2 (R00014, EC 1.2.4.1). Catalysed by pyruvate dehydrogenase E1 component: BJI67_12120.
(2) 2-(alpha-Hydroxyethyl)thiamine diphosphate + Enzyme N6-(lipoyl)lysine <=> [Dihydrolipoyllysine-residue acetyltransferase] S-acetyldihydrolipoyllysine + Thiamin diphosphate (R03270, EC 1.2.4.1). Catalysed by pyruvate dehydrogenase E1 component: BJI67_12120.
(3) [Dihydrolipoyllysine-residue acetyltransferase] S-acetyldihydrolipoyllysine => Acetyl-CoA + Enzyme N6-(dihydrolipoyl)lysine. Acetyl-CoA + Enzyme N6-(dihydrolipoyl)lysine <=> CoA + [Dihydrolipoyllysine-residue acetyltransferase] S-acetyldihydrolipoyllysine (R02569, EC 2.3.1.12). Catalysed by pyruvate dehydrogenase E2 component (dihydrolipoyllysine-residue acetyltransferase): BJI67_12115.
  Alternative to steps 1-3: Pyruvate => Acetyl-CoA. Pyruvate + CoA + NAD+ <=> Acetyl-CoA + CO2 + NADH + H+ (R00209, EC 1.2.1.104). Catalysed by pyruvate dehydrogenase E1 component: BJI67_12120; dihydrolipoyl dehydrogenase: BJI67_00185, BJI67_07030, BJI67_11105, BJI67_12110, BJI67_15560; pyruvate dehydrogenase E2 component (dihydrolipoyllysine-residue acetyltransferase): BJI67_12115. Alternatively: 2 Reduced ferredoxin + Acetyl-CoA + CO2 + 2 H+ <=> 2 Oxidized ferredoxin + Pyruvate + CoA (R01196, EC 1.2.7.1). Catalysed by pyruvate-ferredoxin/flavodoxin oxidoreductase: BJI67_06715. Alternatively: Pyruvate + CoA + Oxidized flavodoxin <=> Acetyl-CoA + CO2 + Reduced flavodoxin (R10866, EC 1.2.8.1). Catalysed by pyruvate-ferredoxin/flavodoxin oxidoreductase: BJI67_06715.
(4) Enzyme N6-(dihydrolipoyl)lysine <=> Enzyme N6-(lipoyl)lysine. Enzyme N6-(dihydrolipoyl)lysine + NAD+ <=> Enzyme N6-(lipoyl)lysine + NADH + H+ (R07618, EC 1.8.1.4). Catalysed by dihydrolipoyl dehydrogenase: BJI67_00185, BJI67_07030, BJI67_11105, BJI67_12110, BJI67_15560.

Reaction sequence 2
(1) Octanoyl-[acp] => [Lipoyl-carrier protein E2]-N6-octanoyl-L-lysine. Octanoyl-[acp] + Lipoyl-carrier protein E2 <=> [Lipoyl-carrier protein E2]-N6-octanoyl-L-lysine + Acyl-carrier protein (R12427, EC 2.3.1.181). Catalysed by lipoyl(octanoyl) transferase: BJI67_04405.
(2) [Lipoyl-carrier protein E2]-N6-octanoyl-L-lysine => Enzyme N6-(dihydrolipoyl)lysine. [Lipoyl-carrier protein E2]-N6-octanoyl-L-lysine + [Fe-S] cluster scaffold protein carrying a [4Fe-4S]2+ cluster + 2 S-Adenosyl-L-methionine + 2 Reduced [2Fe-2S] ferredoxin + 8 H+ <=> Enzyme N6-(dihydrolipoyl)lysine + [Fe-S] cluster scaffold protein + 2 Hydrogen sulfide + 4 Fe2+ + 2 L-Methionine + 2 5'-Deoxyadenosine + 2 Oxidized [2Fe-2S] ferredoxin (R12423, EC 2.8.1.8). Catalysed by lipoyl synthase: BJI67_04410.
(3) From the substrate of step 1: Octanoyl-[acp] => [Glycine cleavage system H]-N6-octanoyl-L-lysine. Octanoyl-[acp] + Glycine cleavage system H <=> [Glycine cleavage system H]-N6-octanoyl-L-lysine + Acyl-carrier protein (R12428, EC 2.3.1.181). Catalysed by lipoyl(octanoyl) transferase: BJI67_04405.
(4) [Glycine cleavage system H]-N6-octanoyl-L-lysine => Dihydrolipoylprotein. [Glycine cleavage system H]-N6-octanoyl-L-lysine + [Fe-S] cluster scaffold protein carrying a [4Fe-4S]2+ cluster + 2 S-Adenosyl-L-methionine + 2 Reduced [2Fe-2S] ferredoxin + 8 H+ <=> Dihydrolipoylprotein + [Fe-S] cluster scaffold protein + 2 Hydrogen sulfide + 4 Fe2+ + 2 L-Methionine + 2 5'-Deoxyadenosine + 2 Oxidized [2Fe-2S] ferredoxin (R12424, EC 2.8.1.8). Catalysed by lipoyl synthase: BJI67_04410.

Reaction sequence 3
(1) Glycine + Lipoylprotein <=> [Protein]-S8-aminomethyldihydrolipoyllysine + CO2 (R03425, EC 1.4.4.2). Catalysed by glycine cleavage system P protein (glycine dehydrogenase) subunit 1: BJI67_03700; glycine cleavage system P protein (glycine dehydrogenase) subunit 2: BJI67_03710.
(2) [Protein]-S8-aminomethyldihydrolipoyllysine + Tetrahydrofolate <=> Dihydrolipoylprotein + 5,10-Methylenetetrahydrofolate + Ammonia (R04125, EC 2.1.2.10). Catalysed by glycine cleavage system T protein (aminomethyltransferase): gcvT (BJI67_03690).
(3) Dihydrolipoylprotein <=> Lipoylprotein. Dihydrolipoylprotein + NAD+ <=> Lipoylprotein + NADH + H+ (R03815, EC 1.8.1.4). Catalysed by dihydrolipoyl dehydrogenase: BJI67_00185, BJI67_07030, BJI67_11105, BJI67_12110, BJI67_15560.
(4) From the substrate of step 2: Glycine + Tetrahydrofolate => Ammonia + 5,10-Methylenetetrahydrofolate. Glycine + Tetrahydrofolate + NAD+ <=> 5,10-Methylenetetrahydrofolate + Ammonia + CO2 + NADH + H+ (R01221, EC 1.4.1.27). Catalysed by glycine cleavage system P protein (glycine dehydrogenase) subunit 1: BJI67_03700; glycine cleavage system P protein (glycine dehydrogenase) subunit 2: BJI67_03710; dihydrolipoyl dehydrogenase: BJI67_00185, BJI67_07030, BJI67_11105, BJI67_12110, BJI67_15560; glycine cleavage system T protein (aminomethyltransferase): gcvT; glycine cleavage system H protein: BJI67_03695, BJI67_04090, BJI67_04100, BJI67_08100.

Further reactions
  [Glycine cleavage system H]-N6-octanoyl-L-lysine <=> Dihydrolipoylprotein (R12691). Catalysed by lipoyl synthase: BJI67_04105; lipoyl synthase: BJI67_04120.
  2-Oxoglutarate + Thiamin diphosphate => 3-Carboxy-1-hydroxypropyl-ThPP. 2-Oxoglutarate + Thiamin diphosphate <=> 3-Carboxy-1-hydroxypropyl-ThPP + CO2 (R00621, EC 1.2.4.2). Catalysed by 2-oxoglutarate dehydrogenase E1 component: BJI67_00195.
  3-Carboxy-1-hydroxypropyl-ThPP + Enzyme N6-(lipoyl)lysine <=> [Dihydrolipoyllysine-residue succinyltransferase] S-succinyldihydrolipoyllysine + Thiamin diphosphate (R03316, EC 1.2.4.2). Catalysed by 2-oxoglutarate dehydrogenase E1 component: BJI67_00195.
  [Dihydrolipoyllysine-residue succinyltransferase] S-glutaryldihydrolipoyllysine => Enzyme N6-(dihydrolipoyl)lysine + Glutaryl-CoA. Glutaryl-CoA + Enzyme N6-(dihydrolipoyl)lysine <=> CoA + [Dihydrolipoyllysine-residue succinyltransferase] S-glutaryldihydrolipoyllysine (R02571, EC 2.3.1.61). Catalysed by 2-oxoglutarate dehydrogenase E2 component (dihydrolipoamide succinyltransferase): BJI67_00190.
  [Dihydrolipoyllysine-residue succinyltransferase] S-succinyldihydrolipoyllysine => Succinyl-CoA + Enzyme N6-(dihydrolipoyl)lysine. Succinyl-CoA + Enzyme N6-(dihydrolipoyl)lysine <=> CoA + [Dihydrolipoyllysine-residue succinyltransferase] S-succinyldihydrolipoyllysine (R02570, EC 2.3.1.61). Catalysed by 2-oxoglutarate dehydrogenase E2 component (dihydrolipoamide succinyltransferase): BJI67_00190.
  (R)-Lipoate => Lipoyl-AMP. ATP + (R)-Lipoate <=> Diphosphate + Lipoyl-AMP (R07770, EC 6.3.1.20). Catalysed by lipoate---protein ligase: BJI67_04110.
  Octanoic acid => [Lipoyl-carrier protein E2]-N6-octanoyl-L-lysine. ATP + Octanoic acid + Lipoyl-carrier protein E2 <=> [Lipoyl-carrier protein E2]-N6-octanoyl-L-lysine + AMP + Diphosphate (R12429, EC 6.3.1.20). Catalysed by lipoate---protein ligase: BJI67_04110.
  (R)-Lipoate => Lipoylprotein. ATP + (R)-Lipoate + Glycine cleavage system H <=> Lipoylprotein + AMP + Diphosphate (R12433, EC 6.3.1.20). Catalysed by lipoate---protein ligase: BJI67_04110.
  Dihydrolipoate => Dihydrolipoyl-AMP. ATP + Dihydrolipoate <=> Dihydrolipoyl-AMP + Diphosphate (R12434). Catalysed by lipoate---protein ligase: BJI67_04110.
  (R)-Lipoate => Enzyme N6-(lipoyl)lysine. ATP + (R)-Lipoate + Lipoyl-carrier protein E2 <=> Enzyme N6-(lipoyl)lysine + AMP + Diphosphate (R12449, EC 6.3.1.20). Catalysed by lipoate---protein ligase: BJI67_04110.

This pathway is Lipoic acid metabolism - Acidihalobacter aeolianus.
KEGG pathway aaeo00785
Class: Metabolism > Metabolism of cofactors and vitamins

Modules complete in this genome
  Glycine cleavage system (M00621)
  Pyruvate oxidation, pyruvate => acetyl-CoA (M00307)
  Lipoic acid biosynthesis, plants and bacteria, octanoyl-ACP => dihydrolipoyl-E2/H (M00881)
